# Protein modification > glycosylation > O-linked glycosylation > serine/threonine O-linked glycosylation > N-acetylglucosamine transferase (SEC)

Organism: Anthoceros agrestis
Source: MapMan bin assignment (PLAZA 5.0)

Genes assigned to this bin (1):
- AagrBONN_evm.TU.Sc2ySwM_117.2298

Identifier: 18.1.2.2.2
Parent bin: Protein modification > glycosylation > O-linked glycosylation > serine/threonine O-linked glycosylation
